# N-Glycan biosynthesis - Sciurus carolinensis (gray squirrel)
KEGG pathway ncar00510
Organism: Sciurus carolinensis (gray squirrel) (Eukaryotes > Animals > Mammals > Rodents)
Genes are placed on KEGG's reference pathway by orthology. The organism may not use every step.
Class: Metabolism > Glycan biosynthesis and metabolism

N-glycans or asparagine-linked glycans are major constituents of glycoproteins in eukaryotes. N-glycans are covalently attached to asparagine with the consensus sequence of Asn-X-Ser/Thr by an N-glycosidic bond, GlcNAc b1- Asn. Biosynthesis of N-glycans begins on the cytoplasmic face of the ER membrane with the transferase reaction of UDP-GlcNAc and the lipid-like precursor P-Dol (dolichol phosphate) to generate GlcNAc a1- PP-Dol. After sequential addition of monosaccharides by ALG glycosyltransferases, the N-glycan precursor is attached by the OST (oligosaccharyltransferase) complex to the polypeptide chain that is being synthesized and translocated through the ER membrane. The protein-bound N-glycan precursor is subsequently trimmed, extended, and modified in the ER and Golgi by a complex series of reactions catalyzed by membrane-bound glycosidases and glycosyltransferases. N-glycans thus synthesized are classified into three types: high-mannose type, complex type, and hybrid type. Defects in N-glycan biosynthesis lead to a variety of human diseases known as congenital disorders of glycosylation.

N-glycan precursor biosynthesis (module M00055, complete in this genome):
1) Dolichyl phosphate => N-Acetyl-D-glucosaminyldiphosphodolichol. UDP-N-acetyl-alpha-D-glucosamine + Dolichyl phosphate <=> UMP + N-Acetyl-D-glucosaminyldiphosphodolichol (R05969, EC 2.7.8.15). Catalysed by UDP-N-acetylglucosamine--dolichyl-phosphate N-acetylglucosaminephosphotransferase: Dpagt1 (124958737).
2) N-Acetyl-D-glucosaminyldiphosphodolichol => N,N'-Chitobiosyldiphosphodolichol. UDP-N-acetyl-D-glucosamine + N-Acetyl-D-glucosaminyldiphosphodolichol <=> UDP + N,N'-Chitobiosyldiphosphodolichol (R05970, EC 2.4.1.141). Catalysed by beta-1,4-N-acetylglucosaminyltransferase: Alg13 (124971796); beta-1,4-N-acetylglucosaminyltransferase: Alg14 (124982279).
3) N,N'-Chitobiosyldiphosphodolichol => (GlcNAc)2 (Man)1 (PP-Dol)1. GDP-D-mannose + N,N'-Chitobiosyldiphosphodolichol <=> GDP + G00003 (R05972, EC 2.4.1.142). Catalysed by beta-1,4-mannosyltransferase: Alg1 (124970139).
4) (GlcNAc)2 (Man)1 (PP-Dol)1 => (GlcNAc)2 (Man)2 (PP-Dol)1. GDP-D-mannose + G00003 <=> GDP + G00004 (R05973, EC 2.4.1.132). Catalysed by alpha-1,3/alpha-1,6-mannosyltransferase: Alg2 (124964703).
5) (GlcNAc)2 (Man)2 (PP-Dol)1 => (GlcNAc)2 (Man)3 (PP-Dol)1. GDP-D-mannose + G00004 <=> GDP + G00005 (R06238, EC 2.4.1.257). Catalysed by alpha-1,3/alpha-1,6-mannosyltransferase: Alg2.
6) (GlcNAc)2 (Man)3 (PP-Dol)1 => (GlcNAc)2 (Man)4 (PP-Dol)1. G00005 + GDP-D-mannose <=> G10526 + GDP (R06127, EC 2.4.1.131). Catalysed by alpha-1,2-mannosyltransferase: Alg11 (124985828).
7) (GlcNAc)2 (Man)4 (PP-Dol)1 => (GlcNAc)2 (Man)5 (PP-Dol)1. G10526 + GDP-D-mannose <=> G00006 + GDP (R06128, EC 2.4.1.131). Catalysed by alpha-1,2-mannosyltransferase: Alg11.
8) (GlcNAc)2 (Man)5 (PP-Dol)1 => (GlcNAc)2 (Man)6 (PP-Dol)1. Dolichyl phosphate D-mannose + G00006 <=> Dolichyl phosphate + G10595 (R06258, EC 2.4.1.258). Catalysed by alpha-1,3-mannosyltransferase: Alg3 (124993023).
9) (GlcNAc)2 (Man)6 (PP-Dol)1 => (GlcNAc)2 (Man)7 (PP-Dol)1. Dolichyl phosphate D-mannose + G10595 <=> Dolichyl phosphate + G10596 (R06259, EC 2.4.1.259). Catalysed by alpha-1,2-mannosyltransferase: Alg9 (124958288).
10) (GlcNAc)2 (Man)7 (PP-Dol)1 => (GlcNAc)2 (Man)8 (PP-Dol)1. Dolichyl phosphate D-mannose + G10596 <=> Dolichyl phosphate + G10597 (R06260, EC 2.4.1.260). Catalysed by alpha-1,6-mannosyltransferase: Alg12 (124982111).
11) (GlcNAc)2 (Man)8 (PP-Dol)1 => (GlcNAc)2 (Man)9 (PP-Dol)1. Dolichyl phosphate D-mannose + G10597 <=> Dolichyl phosphate + G00007 (R06261, EC 2.4.1.261). Catalysed by alpha-1,2-mannosyltransferase: Alg9.
12) From the substrate of step 1: Dolichyl phosphate => Dolichyl beta-D-glucosyl phosphate. UDP-glucose + Dolichyl phosphate <=> UDP + Dolichyl beta-D-glucosyl phosphate (R01005, EC 2.4.1.117). Catalysed by dolichyl-phosphate beta-glucosyltransferase: Alg5 (124984546).
13) Dolichyl beta-D-glucosyl phosphate + (GlcNAc)2 (Man)9 (PP-Dol)1 => (Glc)1 (GlcNAc)2 (Man)9 (PP-Dol)1. Dolichyl D-glucosyl phosphate + G00007 <=> Dolichyl phosphate + G10598 (R06262, EC 2.4.1.267). Catalysed by alpha-1,3-glucosyltransferase: Alg6 (124995247).
14) (Glc)1 (GlcNAc)2 (Man)9 (PP-Dol)1 => (Glc)2 (GlcNAc)2 (Man)9 (PP-Dol)1. Dolichyl D-glucosyl phosphate + G10598 <=> Dolichyl phosphate + G10599 (R06263, EC 2.4.1.265). Catalysed by alpha-1,3-glucosyltransferase: Alg8 (124959820).
15) (Glc)2 (GlcNAc)2 (Man)9 (PP-Dol)1 => (Glc)3 (GlcNAc)2 (Man)9 (PP-Dol)1. Dolichyl D-glucosyl phosphate + G10599 <=> Dolichyl phosphate + G00008 (R06264, EC 2.4.1.256). Catalysed by alpha-1,2-glucosyltransferase: 124983720.

N-glycan biosynthesis, complex type (module M00075, complete in this genome):
1) (GlcNAc)3 (Man)5 (Asn)1 => (GlcNAc)3 (Man)3 (Asn)1. G00013 + 2 H2O <=> G00014 + 2 alpha-D-Mannose (R05984, EC 3.2.1.114). Catalysed by alpha-mannosidase II: Man2a2 (124975905), Man2a1 (124986848).
2) (GlcNAc)3 (Man)3 (Asn)1 => (GlcNAc)4 (Man)3 (Asn)1. UDP-N-acetyl-D-glucosamine + G00014 <=> UDP + G00015 (R05985, EC 2.4.1.143). Catalysed by alpha-1,6-mannosyl-glycoprotein beta-1,2-N-acetylglucosaminyltransferase: Mgat2 (124976243).
3) (GlcNAc)4 (Man)3 (Asn)1 => (GlcNAc)5 (Man)3 (Asn)1. UDP-N-acetyl-D-glucosamine + G00015 <=> UDP + G00019 (R05986, EC 2.4.1.144). Catalysed by beta-1,4-mannosyl-glycoprotein beta-1,4-N-acetylglucosaminyltransferase: Mgat3 (124983963).
4) From the product of step 2: (GlcNAc)4 (Man)3 (Asn)1 => (GlcNAc)5 (Man)3 (Asn)1. UDP-N-acetyl-D-glucosamine + G00015 <=> UDP + G00020 (R05987, EC 2.4.1.145). Catalysed by alpha-1,3-mannosylglycoprotein beta-1,4-N-acetylglucosaminyltransferase A/B: Mgat4a (124962713), Mgat4b (124987186), Mgat4d (124994146).
5) (GlcNAc)5 (Man)3 (Asn)1 => (GlcNAc)6 (Man)3 (Asn)1. UDP-N-acetyl-D-glucosamine + G00020 <=> UDP + G00021 (R05991, EC 2.4.1.155). Catalysed by alpha-1,3(6)-mannosylglycoprotein beta-1,6-N-acetyl-glucosaminyltransferase: Mgat5 (124979610); mannosyl alpha-1,6-glycoprotein beta-1,6-N-acetyl-glucosaminyltransferase, isozyme B: 124974345.
6) (GlcNAc)6 (Man)3 (Asn)1 => (GlcNAc)7 (Man)3 (Asn)1. UDP-N-acetyl-D-glucosamine + G00021 <=> UDP + G00022 (R05992, EC 2.4.1.201). Catalysed by alpha-1,3-mannosylglycoprotein beta-1,4-N-acetylglucosaminyltransferase C: Mgat4c (124983496).
7) From the product of step 2: (GlcNAc)4 (Man)3 (Asn)1 => Core fucose. GDP-L-fucose + G00015 <=> GDP + Core fucose (R05988, EC 2.4.1.68). Catalysed by glycoprotein 6-alpha-L-fucosyltransferase: Fut8 (124976193).
8) Core fucose => (Gal)2 (GlcNAc)4 (LFuc)1 (Man)3 (Asn)1. 2 UDP-D-galactose + Core fucose <=> 2 UDP + G00017 (R05989, EC 2.4.1.38). Catalysed by beta-1,4-galactosyltransferase 1: B4galt1 (124964217); beta-1,4-galactosyltransferase 2: B4galt2 (124978818); beta-1,4-galactosyltransferase 3: B4galt3 (124982488).
9) (Gal)2 (GlcNAc)4 (LFuc)1 (Man)3 (Asn)1 => DS 3. 2 CMP-N-acetylneuraminate + G00017 <=> 2 CMP + DS 3 (R05990, EC 2.4.3.1). Catalysed by beta-galactoside alpha-2,6-sialyltransferase (sialyltransferase 1): St6gal1 (124993421).

N-glycan precursor trimming (module M00073, partly present):
1) (Glc)3 (GlcNAc)2 (Man)9 (Asn)1 => (Glc)2 (GlcNAc)2 (Man)9 (Asn)1. Reaction R05979. No gene is listed for this step.
2) (Glc)2 (GlcNAc)2 (Man)9 (Asn)1 => (Glc)1 (GlcNAc)2 (Man)9 (Asn)1. H2O + G00171 <=> D-Glucose + G00010 (R05980, EC 3.2.1.207). Catalysed by mannosyl-oligosaccharide alpha-1,3-glucosidase: Ganab (124958583).
3) (Glc)1 (GlcNAc)2 (Man)9 (Asn)1 => (GlcNAc)2 (Man)9 (Asn)1. H2O + G00010 <=> D-Glucose + G00011 (R05981, EC 3.2.1.207). Catalysed by mannosyl-oligosaccharide alpha-1,3-glucosidase: Ganab.
4) (GlcNAc)2 (Man)9 (Asn)1 => (GlcNAc)2 (Man)8 (Asn)1. H2O + G00011 <=> D-Mannose + G10694 (R06722, EC 3.2.1.209). Catalysed by endoplasmic reticulum Man9GlcNAc2 1,2-alpha-mannosidase: Man1b1 (124964822).
5) (GlcNAc)2 (Man)8 (Asn)1 => (GlcNAc)2 (Man)5 (Asn)1. G10694 + 3 H2O <=> G00012 + 3 D-Mannose (R12479, EC 3.2.1.113). Catalysed by mannosyl-oligosaccharide alpha-1,2-mannosidase: Man1c1 (124977672), Man1a2 (124984508), Man1a1 (124988138).

Further reactions:
* (Glc)3 (GlcNAc)2 (Man)9 (PP-Dol)1 + Protein asparagine => Dolichyl diphosphate + (Glc)3 (GlcNAc)2 (Man)9 (Asn)1. Protein asparagine + G00008 <=> Dolichyl diphosphate + G00009 (R05976, EC 2.4.99.18). Catalysed by dolichyl-diphosphooligosaccharide---protein glycosyltransferase: Stt3a (124958319), Stt3b (124968322); dolichyl-diphosphooligosaccharide---protein glycosyltransferase subunit 1 (ribophorin I): Rpn1 (124971237); dolichyl-diphosphooligosaccharide---protein glycosyltransferase subunit 2 (ribophorin II): Rpn2 (124977198); dolichyl-diphosphooligosaccharide---protein glycosyltransferase subunit DDOST/WBP1: Ddost (124983428); dolichyl-diphosphooligosaccharide---protein glycosyltransferase subunit MAGT1/TUSC3: Magt1 (124972578), Tusc3 (124982443); oligosaccharyltransferase complex subunit OSTC: Ostc (124994029); transmembrane protein 258: Tmem258 (124960060); dolichyl-diphosphooligosaccharide--protein glycosyltransferase subunit KCP2: Krtcap2 (124964319).
* Dolichol => Dolichyl phosphate. CTP + Dolichol <=> CDP + Dolichyl phosphate (R01018, EC 2.7.1.108). Catalysed by dolichol kinase: Dolk (124964180).
* GDP-mannose + Dolichyl phosphate => Dolichyl phosphate D-mannose. GDP-mannose + Dolichyl phosphate <=> GDP + Dolichyl phosphate D-mannose (R01009, EC 2.4.1.83). Catalysed by dolichol-phosphate mannosyltransferase: Dpm1 (124976187); dolichol phosphate-mannose biosynthesis regulatory protein: 124988879; dolichol-phosphate mannosyltransferase subunit 3: Dpm3 (124962206).
* (GlcNAc)2 (Man)5 (Asn)1 => (GlcNAc)3 (Man)5 (Asn)1. UDP-N-acetyl-D-glucosamine + G00012 <=> UDP + G00013 (R05983, EC 2.4.1.101). Catalysed by alpha-1,3-mannosyl-glycoprotein beta-1,2-N-acetylglucosaminyltransferase: 124960213, 124965577, 124987121.
* Dolichyl diphosphate => Dolichyl phosphate. Dolichyl diphosphate + H2O <=> Dolichyl phosphate + Orthophosphate (R01004, EC 3.6.1.43). Catalysed by dolichyldiphosphatase: Dolpp1 (124964861).
* Polyprenol => Dolichol. Dolichol + NADP+ <=> Polyprenol + NADPH + H+ (R12299, EC 1.3.1.94). Catalysed by 3-oxo-5-alpha-steroid 4-dehydrogenase 3 / polyprenol reductase: Srd5a3 (124995103).
* Polyprenol => ditrans,polycis-Polyprenal. Polyprenol + NAD+ <=> ditrans,polycis-Polyprenal + NADH + H+ (R13402, EC 1.1.1.441). Catalysed by polyprenol dehydrogenase [NAD(P)H]: Dhrsx (124972171).
* ditrans,polycis-Polyprenal => Dolichal. Dolichal + NADP+ <=> ditrans,polycis-Polyprenal + NADPH + H+ (R13444, EC 1.3.1.94). Catalysed by 3-oxo-5-alpha-steroid 4-dehydrogenase 3 / polyprenol reductase: Srd5a3.
* Dolichal => Dolichol. Dolichol + NADP+ <=> Dolichal + NADPH + H+ (R13403, EC 1.1.1.441). Catalysed by polyprenol dehydrogenase [NAD(P)H]: Dhrsx.

Interactions and regulation (reference wiring, genes placed by orthology):
* Man1b1 is linked to Man1c1/Man1a2/Man1a1 (relation type not given).
* Man1c1/Man1a2/Man1a1 is linked to 124960213 [MGAT1]/124965577 [MGAT1]/124987121 [MGAT1] (relation type not given).

Other genes on the map:
* St6gal2 (124963670): beta-galactoside alpha-2,6-sialyltransferase 2 isoform X1 [K00779; EC 2.4.3.1]

Modules complete in this genome:
* N-glycan precursor biosynthesis (M00055)
* N-glycosylation by oligosaccharyltransferase (M00072)
* N-glycan biosynthesis, complex type (M00075)
